A KEGG organism pathway
Organism: Dermatobacter hominis (Prokaryotes > Bacteria > Actinomycetota > Dermatobacter)
Genes are placed on KEGG's reference pathway by orthology. The organism may not use every step.

Reactions:
Sphingosine 1-phosphate => Ethanolamine phosphate. Sphingosine 1-phosphate <=> Ethanolamine phosphate + Hexadecenal (R06516, EC 4.1.2.27). Catalysed by sphinganine-1-phosphate aldolase: LH044_02595, LH044_03170, LH044_08790.
Sphinganine 1-phosphate => Ethanolamine phosphate. Sphinganine 1-phosphate <=> Ethanolamine phosphate + Hexadecanal (R02464, EC 4.1.2.27). Catalysed by sphinganine-1-phosphate aldolase: LH044_02595, LH044_03170, LH044_08790.
Digalactosylceramide => Galactosylceramide. Digalactosylceramide + H2O <=> Galactosylceramide + D-Galactose (R04019, EC 3.2.1.22). Catalysed by alpha-galactosidase: LH044_14640.
Lactosylceramide => Glucosylceramide. Lactosylceramide + H2O <=> Glucosylceramide + D-Galactose (R03355, EC 3.2.1.23). Catalysed by beta-galactosidase: LH044_07320.
alpha-D-Galactosyl-(1->4)-beta-D-galactosyl-(1->4)-beta-D-glucosyl-(1<->1)-ceramide => Lactosylceramide. alpha-D-Galactosyl-(1->4)-beta-D-galactosyl-(1->4)-beta-D-glucosyl-(1<->1)-ceramide + H2O <=> D-Galactose + Lactosylceramide (R03618, EC 3.2.1.22). Catalysed by alpha-galactosidase: LH044_14640.

Compounds on the reference map, across all species:
L-Serine; Palmitoyl-CoA; N-Acylsphingosine; Sphingosine; Ethanolamine phosphate; Sphingomyelin; Sphinganine; Sphinganine 1-phosphate; Glucosylceramide; Lactosylceramide; Psychosine; Galactosylceramide; 3-Dehydrosphinganine; Ceramide 1-phosphate; D-Glucosylsphingosine; Globoside; Lactosylceramide sulfate; Sphingosyl-phosphocholine; GM3; alpha-D-Galactosyl-(1->4)-beta-D-galactosyl-(1->4)-beta-D-glucosyl-(1<->1)-ceramide; N-Acetyl-D-galactosaminyl-(N-acetylneuraminyl)-D-galactosyl-D-glucosylceramide; D-Galactosyl-N-acetyl-D-galactosaminyl-(N-acetylneuraminyl)-D-galactosyl-D-glucosylceramide; Ceramide 2-aminoethylphosphonate; Ceramide phosphoethanolamine; Sphingosine 1-phosphate; Sulfatide; Digalactosylceramide; Digalactosylceramide sulfate; GM4; GA2; GA1; Dihydroceramide; Phytosphingosine; Phytoceramide; Gangliotriaosylceramide-II3 sulfate

This pathway is Sphingolipid metabolism - Dermatobacter hominis.
KEGG pathway dhi00600
Class: Metabolism > Lipid metabolism

Related pathways:
Glycine, serine and threonine metabolism
